Protein homeostasis > ubiquitin-proteasome system > ubiquitin-fold protein conjugation > SUMO conjugation (sumoylation) > SUMO conjugation E2 enzyme (SCE1)
Setaria italica, MapMan bin assignment (PLAZA 5.0)

Identifier: 19.2.2.2.3
Parent bin: Protein homeostasis > ubiquitin-proteasome system > ubiquitin-fold protein conjugation > SUMO conjugation (sumoylation)

Genes assigned to this bin (4):
Seita.7G209900, Seita.9G560800, Seita.7G209800, Seita.9G342800
